# Bacterial secretion system - Acholeplasma laidlawii
KEGG pathway acl03070
Organism: Acholeplasma laidlawii (Prokaryotes > Bacteria > Mycoplasmatota > Acholeplasma)
The steps and any description are KEGG's general ones. This genome's genes are matched to them by orthology.
Class: Environmental Information Processing > Membrane transport

Gram-negative bacteria secrete a wide range of proteins whose functions include biogenesis of organelles, such as pilli and flagella, nutrient acquisition, virulence, and efflux of drugs and other toxins. Six distinct secretion systems have been shown to mediate protein export through the inner and outer membranes of Gram-negative bacteria. These pathways are highly conserved throughout the Gram-negative bacterial species. In Gram-positive bacteria, secreted proteins are commonly translocated across the single membrane by the Sec pathway or the two-arginine (Tat) pathway.

Genes:
  ACL_0954: probable protein-export translocase membrane protein [K03075]
  secY (ACL_0107): preprotein translocase, SecY subunit [K03076]
  ACL_1431: integral membrane protein [K03217]
  secA (ACL_0330): preprotein translocase, SecA subunit [K03070; EC 7.4.2.8]
  ftsY (ACL_0347): signal recognition particle GTPase [K03110]
  ffh (ACL_0349): signal recognition particle GTPase [K03106; EC 3.6.5.4]
